# Amino sugar and nucleotide sugar metabolism - Zymomonas mobilis subsp. mobilis CP4 = NRRL B-14023
KEGG pathway zmc00520
Organism: Zymomonas mobilis subsp. mobilis CP4 = NRRL B-14023 (Prokaryotes > Bacteria > Alphaproteobacteria > Zymomonas)
Derived from the reference map by orthology, which does not show that the pathway is active here.
Class: Metabolism > Glycan biosynthesis and metabolism

UDP-MurNAc biosynthesis, Fru-6P => UDP-MurNAc (module M00995, complete in this genome)
(1) D-Fructose 6-phosphate => D-Glucosamine 6-phosphate. L-Glutamine + D-Fructose 6-phosphate <=> L-Glutamate + D-Glucosamine 6-phosphate (R00768, EC 2.6.1.16). Catalysed by glutamine---fructose-6-phosphate transaminase (isomerizing): glmS (A265_01160).
(2) D-Glucosamine 6-phosphate <=> alpha-D-Glucosamine 1-phosphate. alpha-D-Glucosamine 1-phosphate <=> D-Glucosamine 6-phosphate (R02060, EC 5.4.2.10). Catalysed by phosphoglucosamine mutase: glmM (A265_00315).
(3) alpha-D-Glucosamine 1-phosphate => N-Acetyl-alpha-D-glucosamine 1-phosphate. Acetyl-CoA + alpha-D-Glucosamine 1-phosphate <=> CoA + N-Acetyl-alpha-D-glucosamine 1-phosphate (R05332, EC 2.3.1.157). Catalysed by bifunctional UDP-N-acetylglucosamine pyrophosphorylase / glucosamine-1-phosphate N-acetyltransferase: glmU (A265_00774).
(4) N-Acetyl-alpha-D-glucosamine 1-phosphate => UDP-N-acetyl-alpha-D-glucosamine. UTP + N-Acetyl-alpha-D-glucosamine 1-phosphate <=> Diphosphate + UDP-N-acetyl-alpha-D-glucosamine (R00416, EC 2.7.7.23). Catalysed by bifunctional UDP-N-acetylglucosamine pyrophosphorylase / glucosamine-1-phosphate N-acetyltransferase: glmU.
(5) UDP-N-acetyl-alpha-D-glucosamine => UDP-N-acetyl-3-(1-carboxyvinyl)-D-glucosamine. Phosphoenolpyruvate + UDP-N-acetyl-alpha-D-glucosamine <=> UDP-N-acetyl-3-(1-carboxyvinyl)-D-glucosamine + Orthophosphate (R00660, EC 2.5.1.7). Catalysed by UDP-N-acetylglucosamine 1-carboxyvinyltransferase: murA (A265_01437).
(6) UDP-N-acetyl-3-(1-carboxyvinyl)-D-glucosamine => UDP-N-acetylmuramate. UDP-N-acetylmuramate + NAD+ <=> UDP-N-acetyl-3-(1-carboxyvinyl)-D-glucosamine + NADH + H+ (R03191, EC 1.3.1.98). Catalysed by UDP-N-acetylmuramate dehydrogenase: murB (A265_00469). Alternatively: UDP-N-acetylmuramate + NADP+ <=> UDP-N-acetyl-3-(1-carboxyvinyl)-D-glucosamine + NADPH + H+ (R03192, EC 1.3.1.98). Catalysed by UDP-N-acetylmuramate dehydrogenase: murB.

UDP-GlcA/GalA biosynthesis, UDP-Glc => UDP-GlcA => UDP-GalA (module M00999, complete in this genome)
(1) UDP-glucose => UDP-glucuronate. UDP-glucose + H2O + 2 NAD+ <=> UDP-glucuronate + 2 NADH + 2 H+ (R00286, EC 1.1.1.22). Catalysed by UDPglucose 6-dehydrogenase: tuaD (A265_00483).
(2) UDP-glucuronate <=> UDP-D-galacturonate (R01385, EC 5.1.3.6). Catalysed by UDP-glucuronate 4-epimerase: galE (A265_00370).

UDP-Glc biosynthesis, Glc => UDP-Glc (module M00549, partly present)
(1) alpha-D-Glucose => alpha-D-Glucose 6-phosphate. ATP + alpha-D-Glucose <=> ADP + alpha-D-Glucose 6-phosphate (R01786, EC 2.7.1.2). Catalysed by glucokinase: glk (A265_00894).
(2) alpha-D-Glucose 6-phosphate <=> D-Glucose 1-phosphate. Reaction R00959. No gene is listed for this step.
(3) D-Glucose 1-phosphate <=> UDP-glucose. UTP + D-Glucose 1-phosphate <=> Diphosphate + UDP-glucose (R00289, EC 2.7.7.9). Catalysed by UTP--glucose-1-phosphate uridylyltransferase: gtaB (A265_01403).

UDP-MurNAc biosynthesis, anhMurNAc => UDP-MurNAc (module M00996, partly present)
(1) 1,6-Anhydro-N-acetyl-beta-muramate => N-Acetylmuramic acid 6-phosphate. ATP + 1,6-Anhydro-N-acetyl-beta-muramate + H2O <=> ADP + N-Acetylmuramic acid 6-phosphate (R12755, EC 2.7.1.170). Catalysed by anhydro-N-acetylmuramic acid kinase: anmK (A265_01518).
(2) N-Acetylmuramic acid 6-phosphate => N-Acetylmuramate. Reaction R11785. No gene is listed for this step.
(3) N-Acetylmuramate => N-Acetylmuramic acid alpha-1-phosphate. Reaction R11024. No gene is listed for this step.
(4) N-Acetylmuramic acid alpha-1-phosphate => UDP-N-acetylmuramate. N-Acetylmuramic acid alpha-1-phosphate + UTP <=> UDP-N-acetylmuramate + Diphosphate (R11025, EC 2.7.7.99). Catalysed by N-acetyl-alpha-D-muramate 1-phosphate uridylyltransferase: A265_00226.

Further reactions
D-Mannose 6-phosphate <=> D-Mannose 1-phosphate (R01818, EC 5.4.2.8). Catalysed by phosphomannomutase: algC (A265_00921).
UDP-N-acetyl-alpha-D-glucosamine <=> UDP-N-acetyl-D-mannosamine (R00420, EC 5.1.3.14). Catalysed by UDP-N-acetylglucosamine 2-epimerase (non-hydrolysing): wecB (A265_01887).
N-Acetyl-D-glucosamine 6-phosphate => D-Glucosamine 6-phosphate. N-Acetyl-D-glucosamine 6-phosphate + H2O <=> D-Glucosamine 6-phosphate + Acetate (R02059, EC 3.5.1.25). Catalysed by N-acetylglucosamine-6-phosphate deacetylase: nagA (A265_00352).
D-Glucosamine => D-Glucosamine 6-phosphate. ATP + D-Glucosamine <=> ADP + D-Glucosamine 6-phosphate (R01961, EC 2.7.1.8). Catalysed by glucosamine kinase: A265_00164.
N-Acetylmuramic acid 6-phosphate <=> N-Acetyl-D-glucosamine 6-phosphate. (R)-Lactate + N-Acetyl-D-glucosamine 6-phosphate <=> N-Acetylmuramic acid 6-phosphate + H2O (R08555, EC 4.2.1.126). Catalysed by N-acetylmuramic acid 6-phosphate etherase: murQ (A265_00052).
alpha-D-Glucose 6-phosphate <=> beta-D-Fructose 6-phosphate (R02740, EC 5.3.1.9). Catalysed by glucose-6-phosphate isomerase: pgi (A265_00122).
alpha-D-Glucose 6-phosphate <=> D-Fructose 6-phosphate (R13199, EC 5.3.1.9). Catalysed by glucose-6-phosphate isomerase: pgi.
D-Mannose => D-Mannose 6-phosphate. Protein N(pi)-phospho-L-histidine + D-Mannose <=> Protein histidine + D-Mannose 6-phosphate (R02630, EC 2.7.1.191). Catalysed by mannose PTS system EIIA component: manX (A265_00025).
D-Fructose => D-Fructose 6-phosphate. ATP + D-Fructose <=> ADP + D-Fructose 6-phosphate (R00760, EC 2.7.1.4). Catalysed by fructokinase: gmuE (A265_01443).

Other genes on the map
A265_00162: Beta-hexosaminidase

Modules complete in this genome
UDP-GlcNAc biosynthesis, prokaryotes, Fru-6P => UDP-GlcNAc (M00909)
UDP-MurNAc biosynthesis, Fru-6P => UDP-MurNAc (M00995)
UDP-GlcA/GalA biosynthesis, UDP-Glc => UDP-GlcA => UDP-GalA (M00999)
